Pathway: Non-homologous end-joining - Ferruginibacter albus
KEGG pathway fei03450
Organism: Ferruginibacter albus (Prokaryotes > Bacteria > Bacteroidota > Ferruginibacter)
Genes are placed on KEGG's reference pathway by orthology. The organism may not use every step.
Class: Genetic Information Processing > Replication and repair

Genes
* K9M53_06530: Ku protein [K10979]
* ligD (K9M53_05880): DNA ligase D [K01971; EC 6.5.1.1]
